# Taurine and hypotaurine metabolism - Cyanobium sp. NIES-981
KEGG pathway cyi00430
Organism: Cyanobium sp. NIES-981 (Prokaryotes > Bacteria > Cyanobacteriota > Cyanobium)
The steps and any description are KEGG's general ones. This genome's genes are matched to them by orthology.
Class: Metabolism > Metabolism of other amino acids

Reactions
* Acetyl phosphate <=> Acetate. ATP + Acetate <=> ADP + Acetyl phosphate (R00315, EC 2.7.2.1). Catalysed by acetate kinase: ackA (CBM981_1057).
* L-Cysteate => Taurine. L-Cysteate <=> Taurine + CO2 (R01682, EC 4.1.1.15). Catalysed by glutamate decarboxylase: gadA (CBM981_1173).
* Taurine => 5-L-Glutamyl-taurine. (5-L-Glutamyl)-peptide + Taurine <=> Peptide + 5-L-Glutamyl-taurine (R01687, EC 2.3.2.2). Catalysed by gamma-glutamyltranspeptidase / glutathione hydrolase: ggt (CBM981_0041).
* L-Alanine <=> Pyruvate. L-Alanine + NAD+ + H2O <=> Pyruvate + Ammonia + NADH + H+ (R00396, EC 1.4.1.1). Catalysed by alanine dehydrogenase: ald (CBM981_2831).
* 3-Sulfino-L-alanine => Hypotaurine. 3-Sulfino-L-alanine <=> Hypotaurine + CO2 (R02466, EC 4.1.1.15). Catalysed by glutamate decarboxylase: gadA.
